Riboflavin metabolism in unclassified Oscillospiraceae (metagenomic species pangenome msp_0822)
Subsystem of Gut microbiome atlas model msp_0822, a genome-scale metabolic model of unclassified Oscillospiraceae (metagenomic species pangenome msp_0822). It holds 4 reactions.
The model file names no subsystems; reactions are grouped by the subsystem or pathway that their identifiers have in BiGG, VMH, KEGG or MetaCyc, so a group may be only a fragment of its pathway.

reaction | equation | compartment | EC | gene rule | PMID
rxn00392: ATP:riboflavin 5'-phosphotransferase | ATP + Riboflavin → ADP + FMN | cytosol | 2.7.1.26 | - | -
rxn00122: ATP:FMN adenylyltransferase | ATP + FMN → PPi + FAD | cytosol | 2.7.7.2 | - | -
rxn05039: pyrimidine phosphatase | H2O + 5-Amino-6--5-phosphoribitylaminouracil → Phosphate + H+ + 4--1-D-Ribitylamino-5-aminouracil | cytosol | 3.1.3.- | - | -
rxn03080: 6,7-Dimethyl-8-(1-D-ribityl)lumazine:6,7-dimethyl-8-(1-D-ribityl) | 4--1-D-Ribitylamino-5-aminouracil + 3-4-dihydroxy-2-butanone4-phosphate ⇌ 2 H2O + Phosphate + H+ + 6-7-Dimethyl-8--1-D-ribityllumazine | cytosol | 2.5.1.9 | - | -